Organism: Aporhodopirellula sallentina SM41. Proteins placed by automatic annotation (unreviewed entries).

Member: phosphatidylglycerol--prolipoprotein diacylglyceryl transferase (EC 2.5.1.145). Genes: lgt (RSSM_03756, M5U031)
  L-cysteinyl-[prolipoprotein] + a 1,2-diacyl-sn-glycero-3-phospho-(1'-sn-glycerol) = an S-1,2-diacyl-sn-glyceryl-L-cysteinyl-[prolipoprotein] + sn-glycerol 1-phosphate + H(+) [RHEA:56712]

Pathway: lipoprotein biosynthesis (diacylglyceryl transfer) (protein modification) in Aporhodopirellula sallentina SM41.
